Alanine and Aspartate Metabolism in Deinococcus phoenicis 1P10ME
Subsystem of EMBL GEMs Deinococcus phoenicis 1P10ME, a genome-scale metabolic model of Deinococcus phoenicis 1P10ME. It holds 4 reactions and 5 genes.
The model file names no subsystems; reactions are grouped by the subsystem or pathway that their identifiers have in BiGG, VMH, KEGG or MetaCyc, so a group may be only a fragment of its pathway.

1. Alanine racemase (ALAR), EC 5.1.1.1
   L-Alanine ⇌ D-Alanine  (cytosol)
   Genes: WP_081790867.1

2. L-asparaginase (ASNN), EC 3.5.1.38
   L-Asparagine + H2O → L-Aspartate + Ammonium  (cytosol)
   Genes: WP_034353323.1

3. Aspartate transaminase (ASPTA), EC 2.6.1.1
   2-Oxoglutarate + L-Aspartate ⇌ L-Glutamate + Oxaloacetate  (cytosol)
   Genes: WP_034353722.1 or WP_034357966.1

4. E L-alanine-alpha-keto acid aminotransferase (ASPTA6), EC 2.6.1.12
   L-Alanine + Oxaloacetate ⇌ L-Aspartate + Pyruvate  (cytosol)
   Genes: WP_034359099.1